# Lysine degradation - Paramacrobiotus metropolitanus
KEGG pathway pmeo00310
Organism: Paramacrobiotus metropolitanus (Eukaryotes > Animals > other Ecdysozoa > Tardigrades)
Projected from a reference pathway through KEGG orthologs, so not all of it need apply to this organism.
Only part of this genome's gene assignments is listed here.
Class: Metabolism > Amino acid metabolism

Lysine degradation, lysine => saccharopine => acetoacetyl-CoA (module M00032, partly present)
Step 1: L-Lysine => N6-(L-1,3-Dicarboxypropyl)-L-lysine. N6-(L-1,3-Dicarboxypropyl)-L-lysine + NADP+ + H2O <=> L-Lysine + 2-Oxoglutarate + NADPH + H+ (R00716, EC 1.5.1.8). Catalysed by alpha-aminoadipic semialdehyde synthase: 129588049.
Step 2: N6-(L-1,3-Dicarboxypropyl)-L-lysine <=> L-2-Aminoadipate 6-semialdehyde. N6-(L-1,3-Dicarboxypropyl)-L-lysine + NAD+ + H2O <=> L-Glutamate + L-2-Aminoadipate 6-semialdehyde + NADH + H+ (R02313, EC 1.5.1.9). Catalysed by alpha-aminoadipic semialdehyde synthase: 129588049.
Step 3: L-2-Aminoadipate 6-semialdehyde => L-2-Aminoadipate. L-2-Aminoadipate 6-semialdehyde + NAD+ + H2O <=> L-2-Aminoadipate + NADH + H+ (R03102, EC 1.2.1.31). Catalysed by aldehyde dehydrogenase family 7 member A1: 129588910. Alternatively: L-2-Aminoadipate 6-semialdehyde + NADP+ + H2O <=> L-2-Aminoadipate + NADPH + H+ (R03103, EC 1.2.1.31). Catalysed by aldehyde dehydrogenase family 7 member A1: 129588910.
Step 4: L-2-Aminoadipate <=> 2-Oxoadipate. Reaction R01939.
Step 5: 2-Oxoadipate + Enzyme N6-(lipoyl)lysine => [Dihydrolipoyllysine-residue succinyltransferase] S-glutaryldihydrolipoyllysine. 2-Oxoadipate + Enzyme N6-(lipoyl)lysine <=> [Dihydrolipoyllysine-residue succinyltransferase] S-glutaryldihydrolipoyllysine + CO2 (R01940, EC 1.2.4.-). Catalysed by 2-oxoadipate dehydrogenase E1 component: 129597133. Alternatively: 2-Oxoadipate + Thiamin diphosphate <=> 4-Carboxy-1-hydroxybutyryl-ThPP + CO2 (R13166, EC 1.2.4.-). Catalysed by 2-oxoadipate dehydrogenase E1 component: 129597133. Then: 4-Carboxy-1-hydroxybutyryl-ThPP + Enzyme N6-(lipoyl)lysine <=> [Dihydrolipoyllysine-residue succinyltransferase] S-glutaryldihydrolipoyllysine + Thiamin diphosphate (R13167, EC 1.2.4.-). Catalysed by 2-oxoadipate dehydrogenase E1 component: 129597133.
Step 6: [Dihydrolipoyllysine-residue succinyltransferase] S-glutaryldihydrolipoyllysine => Glutaryl-CoA. Glutaryl-CoA + Enzyme N6-(dihydrolipoyl)lysine <=> CoA + [Dihydrolipoyllysine-residue succinyltransferase] S-glutaryldihydrolipoyllysine (R02571, EC 2.3.1.61). Catalysed by 2-oxoglutarate dehydrogenase E2 component (dihydrolipoamide succinyltransferase): 129585124.
* Alternative to steps 5-6: 2-Oxoadipate => Glutaryl-CoA. 2-Oxoadipate + CoA + NAD+ <=> Glutaryl-CoA + CO2 + NADH + H+ (R01933, EC 1.2.1.-). Catalysed by dihydrolipoyl dehydrogenase: 129591190; 2-oxoglutarate dehydrogenase E2 component (dihydrolipoamide succinyltransferase): 129585124; 2-oxoadipate dehydrogenase E1 component: 129597133.
Step 7: New starting compound: Enzyme N6-(dihydrolipoyl)lysine => Enzyme N6-(lipoyl)lysine. Enzyme N6-(dihydrolipoyl)lysine + NAD+ <=> Enzyme N6-(lipoyl)lysine + NADH + H+ (R07618, EC 1.8.1.4). Catalysed by dihydrolipoyl dehydrogenase: 129591190.
Step 8: From the product of step 6: Glutaryl-CoA => Crotonoyl-CoA. Glutaryl-CoA + Electron-transferring flavoprotein <=> Crotonoyl-CoA + Reduced electron-transferring flavoprotein + CO2 (R02488, EC 1.3.8.6). Catalysed by glutaryl-CoA dehydrogenase: 129600158.
Step 9: Crotonoyl-CoA => (S)-3-Hydroxybutanoyl-CoA. (S)-3-Hydroxybutanoyl-CoA <=> Crotonoyl-CoA + H2O (R03026, EC 4.2.1.17). Catalysed by enoyl-CoA hydratase / long-chain 3-hydroxyacyl-CoA dehydrogenase: 129599868.
Step 10: (S)-3-Hydroxybutanoyl-CoA <=> Acetoacetyl-CoA. (S)-3-Hydroxybutanoyl-CoA + NAD+ <=> Acetoacetyl-CoA + NADH + H+ (R01975, EC 1.1.1.35). Catalysed by 3-hydroxyacyl-CoA dehydrogenase: 129596387.

Further reactions
* Acetoacetyl-CoA => Acetyl-CoA. 2 Acetyl-CoA <=> CoA + Acetoacetyl-CoA (R00238, EC 2.3.1.9). Catalysed by acetyl-CoA C-acetyltransferase: 129584785, 129585627.
* Protein lysine => Procollagen 5-hydroxy-L-lysine. Protein lysine + 2-Oxoglutarate + Oxygen <=> Procollagen 5-hydroxy-L-lysine + Succinate + CO2 (R03376, EC 1.14.11.4). Catalysed by lysyl hydroxylase/galactosyltransferase/glucosyltransferase: 129586199.
* Procollagen 5-hydroxy-L-lysine => 5-(D-Galactosyloxy)-L-lysine-procollagen. UDP-alpha-D-galactose + Procollagen 5-hydroxy-L-lysine <=> UDP + 5-(D-Galactosyloxy)-L-lysine-procollagen (R03380, EC 2.4.1.50). Catalysed by collagen beta-1,O-galactosyltransferase: 129599400; lysyl hydroxylase/galactosyltransferase/glucosyltransferase: 129586199.
* L-Hydroxylysine => 5-Phosphooxy-L-lysine. GTP + L-Hydroxylysine <=> GDP + 5-Phosphooxy-L-lysine (R03378, EC 2.7.1.81). Catalysed by hydroxylysine kinase: 129584498.
* Protein lysine => Protein N6-methyl-L-lysine. Protein lysine + S-Adenosyl-L-methionine <=> Protein N6-methyl-L-lysine + S-Adenosyl-L-homocysteine (R03875, EC 2.1.1.354, 2.1.1.357, 2.1.1.361, 2.1.1.60). Catalysed by [histone H3]-lysine4/36 N-trimethyltransferase SMYD: 129585165, 129586808, 129601128, 129601333, 129601674; [histone H4]-lysine20 N-methyltransferase SETD8: 129589222; calmodulin-lysine N-methyltransferase: 129583608.
* Protein N6-methyl-L-lysine => Protein N6,N6-dimethyl-L-lysine. S-Adenosyl-L-methionine + Protein N6-methyl-L-lysine <=> S-Adenosyl-L-homocysteine + Protein N6,N6-dimethyl-L-lysine (R04866, EC 2.1.1.354, 2.1.1.357, 2.1.1.60). Catalysed by [histone H3]-lysine4/36 N-trimethyltransferase SMYD: 129585165, 129586808, 129601128, 129601333, 129601674; calmodulin-lysine N-methyltransferase: 129583608.
* Protein N6,N6-dimethyl-L-lysine => Protein N6,N6,N6-trimethyl-L-lysine. S-Adenosyl-L-methionine + Protein N6,N6-dimethyl-L-lysine <=> S-Adenosyl-L-homocysteine + Protein N6,N6,N6-trimethyl-L-lysine (R04867, EC 2.1.1.354, 2.1.1.60). Catalysed by [histone H3]-lysine4/36 N-trimethyltransferase SMYD: 129585165, 129586808, 129601128, 129601333, 129601674; calmodulin-lysine N-methyltransferase: 129583608.
* 4-Trimethylammoniobutanal => 4-Trimethylammoniobutanoate. 4-Trimethylammoniobutanal + NAD+ + H2O <=> 4-Trimethylammoniobutanoate + NADH + H+ (R03283, EC 1.2.1.3). Catalysed by aldehyde dehydrogenase (NAD+): 129580640, 129587475, 129599499; aldehyde dehydrogenase family 7 member A1: 129588910.
